Protein lipoylation via endogenous pathway in Ferrimonas sediminicola

Class: Protein modification. Proteins placed by automatic annotation (unreviewed entries).

Sub-pathway: protein N(6)-(lipoyl)lysine from octanoyl-[acyl-carrier-protein]
Step 1 of 2: lipoyl(octanoyl) transferase (EC 2.3.1.181). Genes: lipB (FCL40_09230, A0A4U1BEB6)
  octanoyl-[ACP] + L-lysyl-[protein] = N(6)-octanoyl-L-lysyl-[protein] + holo-[ACP] + H(+) [RHEA:17665]
Step 2 of 2: lipoyl synthase (EC 2.8.1.8). Genes: lipA (FCL40_09235, A0A4V5NVF9)
  [[Fe-S] cluster scaffold protein carrying a second [4Fe-4S](2+) cluster] + N(6)-octanoyl-L-lysyl-[protein] + 2 oxidized [2Fe-2S]-[ferredoxin] + 2 S-adenosyl-L-methionine + 4 H(+) = [[Fe-S] cluster scaffold protein] + N(6)-[(R)-dihydrolipoyl]-L-lysyl-[protein] + 4 Fe(3+) + 2 hydrogen sulfide + 2 5'-deoxyadenosine + 2 L-methionine + 2 reduced [2Fe-2S]-[ferredoxin] [RHEA:16585]
